Organism: Digitaria exilis
Source: MapMan bin assignment (PLAZA 5.0)

Subgroup 1 (25):
Dexi5B01G0005060, Dexi2B01G0008240, DexiUA01G0020950, Dexi9A01G0001900, Dexi5B01G0027240, Dexi2A01G0009030, Dexi5A01G0027000, Dexi4B01G0016440, Dexi2A01G0017850, Dexi9A01G0004240, Dexi4A01G0017790, Dexi9B01G0020610, Dexi2A01G0010790, Dexi9B01G0003920, Dexi2B01G0010130, Dexi2B01G0006620, Dexi9B01G0001820, Dexi9A01G0021080, Dexi4B01G0017420, Dexi2B01G0016800, DexiUA01G0016990, Dexi3B01G0013320, Dexi2A01G0007190, Dexi3A01G0013040, Dexi4A01G0016660

Class-A endo-1,4-beta-glucanase (10):
Dexi7B01G0012060, Dexi9B01G0009260, DexiUA01G0021310, Dexi7B01G0012040, DexiUA01G0008220, Dexi9A01G0009630, Dexi7A01G0011250, Dexi9A01G0036890, Dexi9B01G0035700, Dexi7A01G0011270

MapMan bin: Cell wall organisation > cellulose > cellulose synthase complex (CSC) > CSC components
Identifier: 21.1.1.1
Parent bin: Cell wall organisation > cellulose > cellulose synthase complex (CSC)
Child terms with annotated genes: Cell wall organisation > cellulose > cellulose synthase complex (CSC) > CSC components > cellulose synthase (CesA) (25); Cell wall organisation > cellulose > cellulose synthase complex (CSC) > CSC components > class-A endo-1,4-beta-glucanase (KOR) (10)
